Organism: Chara braunii
Source: MapMan bin assignment (PLAZA 5.0)

Genes assigned to this bin (2):
- CBR_g30802
- CBR_g39307

MapMan bin: Protein biosynthesis > organelle machinery > plastidial ribosome > small ribosomal subunit proteome > component psRPS20
Identifier: 17.7.2.2.20
Parent bin: Protein biosynthesis > organelle machinery > plastidial ribosome > small ribosomal subunit proteome
